# COL18A1
Organism: Macaca mulatta

Receptors in cell-cell communication lists:
GPC1: listed by ConnectomeDB2025; inferred from the human pair; PMID 11336704
GPC4: listed by ConnectomeDB2025; inferred from the human pair; PMID 11336704
ITGA5: listed by ConnectomeDB2025; inferred from the human pair; PMID 11158588, 12682293
ITGAV: listed by ConnectomeDB2025; inferred from the human pair; PMID 11158588, 12682293
ITGB1: listed by ConnectomeDB2025; inferred from the human pair; PMID 12682293
ITGB3: listed by ConnectomeDB2025; inferred from the human pair; PMID 12682293
KDR: listed by ConnectomeDB2025; inferred from the human pair; PMID 12029087
PTPRS: listed by ConnectomeDB2025; inferred from the human pair; PMID 11865065